D-alanine biosynthesis in Chryseobacterium phosphatilyticum

Class: Amino-acid biosynthesis. Proteins placed by automatic annotation (unreviewed entries).

Sub-pathway: D-alanine from L-alanine
Step 1 of 1: alanine racemase (EC 5.1.1.1). Genes: C1631_018395 (A0A316X7N8)
  L-alanine = D-alanine [RHEA:20249]
